A KEGG organism pathway
Organism: Streptomyces laurentii (Prokaryotes > Bacteria > Actinomycetota > Streptomyces)
Derived from the reference map by orthology, which does not show that the pathway is active here.

Reactions:
- 1-Acyl-sn-glycerol 3-phosphate => Phosphatidate. Phosphatidate + CoA <=> 1-Acyl-sn-glycerol 3-phosphate + Acyl-CoA (R02241, EC 2.3.1.51). Catalysed by 1-acyl-sn-glycerol-3-phosphate acyltransferase: SLA_1076, SLA_1288, SLA_1716.
- sn-Glycerol 3-phosphate => Glycerol. sn-Glycerol 3-phosphate + H2O <=> Glycerol + Orthophosphate (R00841, EC 3.1.3.21). Catalysed by glycerol-1-phosphatase: SLA_1333.
- Glycerol => sn-Glycerol 3-phosphate. ATP + Glycerol <=> ADP + sn-Glycerol 3-phosphate (R00847, EC 2.7.1.30). Catalysed by glycerol kinase: SLA_1196.
- Digalactosyl-diacylglycerol => 1,2-Diacyl-3-beta-D-galactosyl-sn-glycerol. Digalactosyl-diacylglycerol + H2O <=> 1,2-Diacyl-3-beta-D-galactosyl-sn-glycerol + D-Galactose (R04470, EC 3.2.1.22). Catalysed by alpha-galactosidase: SLA_6672, SLA_7028.
- Glycerone => Glycerone phosphate. Phosphoenolpyruvate + Glycerone <=> Pyruvate + Glycerone phosphate (R01012, EC 2.7.1.121). Catalysed by phosphoenolpyruvate---glycerone phosphotransferase subunit DhaK: SLA_0305; phosphoenolpyruvate---glycerone phosphotransferase subunit DhaL: SLA_0306; phosphoenolpyruvate---glycerone phosphotransferase subunit DhaM: SLA_0307.
- D-Glyceraldehyde <=> D-Glycerate. D-Glyceraldehyde + NAD+ + H2O <=> D-Glycerate + NADH + H+ (R01752, EC 1.2.1.3). Catalysed by aldehyde dehydrogenase (NAD+): SLA_1248, SLA_1943, SLA_3342, SLA_4772, SLA_7471.
- D-Glycerate => 2-Phospho-D-glycerate. D-Glycerate + ATP <=> 2-Phospho-D-glycerate + ADP (R08572, EC 2.7.1.165). Catalysed by glycerate 2-kinase: SLA_6253.

This pathway is Glycerolipid metabolism - Streptomyces laurentii.
KEGG pathway slau00561
Class: Metabolism > Lipid metabolism
